A KEGG organism pathway
Organism: Fulvivirga ligni (Prokaryotes > Bacteria > Bacteroidota > Fulvivirga)
The steps and any description are KEGG's general ones. This genome's genes are matched to them by orthology.

Reaction sequence 1 (genes listed for only part of it)
(1) L-Aspartate => 4-Phospho-L-aspartate. ATP + L-Aspartate <=> ADP + 4-Phospho-L-aspartate (R00480, EC 2.7.2.4). Catalysed by aspartate kinase: LVD16_01315, LVD16_07565; bifunctional aspartokinase / homoserine dehydrogenase 1: thrA (LVD16_02700).
(2) 4-Phospho-L-aspartate => L-Aspartate 4-semialdehyde. L-Aspartate 4-semialdehyde + Orthophosphate + NADP+ <=> 4-Phospho-L-aspartate + NADPH + H+ (R02291, EC 1.2.1.11). Catalysed by aspartate-semialdehyde dehydrogenase: LVD16_04165.
(3) L-Aspartate 4-semialdehyde <=> L-Homoserine. L-Homoserine + NAD+ <=> L-Aspartate 4-semialdehyde + NADH + H+ (R01773, EC 1.1.1.3). Catalysed by homoserine dehydrogenase: LVD16_01475; bifunctional aspartokinase / homoserine dehydrogenase 1: thrA. Alternatively: L-Homoserine + NADP+ <=> L-Aspartate 4-semialdehyde + NADPH + H+ (R01775, EC 1.1.1.3). Catalysed by homoserine dehydrogenase: LVD16_01475; bifunctional aspartokinase / homoserine dehydrogenase 1: thrA.
(4) L-Homoserine <=> O-Succinyl-L-homoserine. Succinyl-CoA + L-Homoserine <=> CoA + O-Succinyl-L-homoserine (R01777, EC 2.3.1.46). Catalysed by homoserine O-acetyltransferase/O-succinyltransferase: metX (LVD16_01470).
(5) O-Succinyl-L-homoserine => L-Cystathionine. Reaction R03260. No gene is listed for this step.
(6) From the product of step 3: L-Homoserine => O-Phospho-L-homoserine. ATP + L-Homoserine <=> ADP + O-Phospho-L-homoserine (R01771, EC 2.7.1.39). Catalysed by homoserine kinase: LVD16_02705.
(7) O-Phospho-L-homoserine => L-Cystathionine. Reaction R13363. No gene is listed for this step.
(8) L-Cystathionine => L-Homocysteine. L-Cystathionine + H2O <=> L-Homocysteine + Ammonia + Pyruvate (R01286, EC 4.4.1.13). Catalysed by cysteine-S-conjugate beta-lyase: LVD16_24745.
(9) L-Homocysteine => L-Methionine. 5-Methyltetrahydrofolate + L-Homocysteine <=> Tetrahydrofolate + L-Methionine (R00946, EC 2.1.1.13). Catalysed by 5-methyltetrahydrofolate--homocysteine methyltransferase: metH (LVD16_15725). Alternatively: 5-Methyltetrahydropteroyltri-L-glutamate + L-Homocysteine <=> Tetrahydropteroyltri-L-glutamate + L-Methionine (R04405, EC 2.1.1.14). Catalysed by 5-methyltetrahydropteroyltriglutamate--homocysteine methyltransferase: metE (LVD16_22340).

Reaction sequence 2 (genes listed for only part of it)
(1) L-Methionine => S-Adenosyl-L-methionine. Orthophosphate + Diphosphate + S-Adenosyl-L-methionine <=> ATP + L-Methionine + H2O (R00177, EC 2.5.1.6). Catalysed by S-adenosylmethionine synthetase: metK (LVD16_04920).
(2) S-Adenosyl-L-methionine => S-Adenosyl-L-homocysteine. Reaction R04858. No gene is listed for this step.
(3) S-Adenosyl-L-homocysteine => L-Homocysteine. S-Adenosyl-L-homocysteine + H2O <=> Adenosine + L-Homocysteine (R00192, EC 3.13.2.1). Catalysed by adenosylhomocysteinase: ahcY (LVD16_07730).
(4) L-Serine + L-Homocysteine => L-Cystathionine. L-Serine + L-Homocysteine <=> L-Cystathionine + H2O (R01290, EC 4.2.1.22). Catalysed by cystathionine beta-synthase: LVD16_21175.

Further reactions
S-Adenosylmethioninamine => 5'-Methylthioadenosine. S-Adenosylmethioninamine + Putrescine <=> 5'-Methylthioadenosine + Spermidine (R01920, EC 2.5.1.16). Catalysed by spermidine synthase: LVD16_24170.
L-Cystathionine <=> L-Cysteine. L-Cystathionine + H2O <=> L-Cysteine + Ammonia + 2-Oxobutanoate (R01001, EC 4.4.1.1). Catalysed by cystathionine gamma-lyase / homocysteine desulfhydrase: LVD16_02685.
L-Serine <=> O-Acetyl-L-serine. L-Serine + Acetyl-CoA <=> O-Acetyl-L-serine + CoA (R00586, EC 2.3.1.30). Catalysed by serine O-acetyltransferase: LVD16_10710.
Methanethiol => L-Methionine. O-Acetyl-L-homoserine + Methanethiol <=> L-Methionine + Acetate (R00651, EC 2.5.1.49). Catalysed by O-acetylhomoserine (thiol)-lyase: LVD16_01465.
L-Homoserine => O-Acetyl-L-homoserine. Acetyl-CoA + L-Homoserine <=> CoA + O-Acetyl-L-homoserine (R01776, EC 2.3.1.31). Catalysed by homoserine O-acetyltransferase/O-succinyltransferase: metX.
O-Acetyl-L-homoserine => L-Homocysteine. O-Acetyl-L-homoserine + Hydrogen sulfide <=> L-Homocysteine + Acetate (R01287, EC 2.5.1.49). Catalysed by O-acetylhomoserine (thiol)-lyase: LVD16_01465.
O-Acetyl-L-homoserine => L-Homocysteine. O-Acetyl-L-homoserine + Thiosulfate + Thioredoxin + H+ <=> L-Homocysteine + Sulfite + Thioredoxin disulfide + Acetate (R02026). Catalysed by O-acetylhomoserine (thiol)-lyase: LVD16_01465.
2-Oxobutanoate <=> (S)-2-Aminobutanoate. (S)-2-Aminobutanoate + 2-Oxoglutarate <=> 2-Oxobutanoate + L-Glutamate (R10991, EC 2.6.1.42). Catalysed by branched-chain amino acid aminotransferase: LVD16_04340, LVD16_07430, LVD16_07775, LVD16_08970.
O-Succinyl-L-homoserine => L-Homocysteine. O-Succinyl-L-homoserine + Hydrogen sulfide <=> L-Homocysteine + Succinate (R01288, EC 2.5.1.-). Catalysed by O-succinylhomoserine sulfhydrylase: LVD16_25110.
L-Cysteine <=> Pyruvate. L-Cysteine + H2O <=> Hydrogen sulfide + Pyruvate + Ammonia (R00782, EC 4.4.1.1, 4.4.1.13). Catalysed by cysteine-S-conjugate beta-lyase: LVD16_24745; cystathionine gamma-lyase / homocysteine desulfhydrase: LVD16_02685.
3-Sulfino-L-alanine => 3-Sulfinylpyruvate. 3-Sulfino-L-alanine + 2-Oxoglutarate <=> 3-Sulfinylpyruvate + L-Glutamate (R02619, EC 2.6.1.1). Catalysed by aspartate aminotransferase: LVD16_06685.
L-Cysteine <=> Mercaptopyruvate. L-Cysteine + 2-Oxoglutarate <=> Mercaptopyruvate + Glutamate (R00896, EC 2.6.1.1). Catalysed by aspartate aminotransferase: LVD16_06685.
L-Cysteate <=> 3-Sulfopyruvate. L-Cysteate + 2-Oxoglutarate <=> 3-Sulfopyruvate + L-Glutamate (R02433, EC 2.6.1.1). Catalysed by aspartate aminotransferase: LVD16_06685.
L-Cystine => Thiocysteine. L-Cystine + H2O <=> Pyruvate + Ammonia + Thiocysteine (R02408, EC 4.4.1.1, 4.4.1.13). Catalysed by cysteine-S-conjugate beta-lyase: LVD16_24745; cystathionine gamma-lyase / homocysteine desulfhydrase: LVD16_02685.
L-Serine => Dehydroalanine. L-Serine <=> Dehydroalanine + H2O (R00590, EC 4.3.1.17). Catalysed by L-serine dehydratase: sdaAA (LVD16_01195), sdaAB (LVD16_15485).
3-Phosphonooxypyruvate <=> 3-Phospho-D-glycerate. 3-Phospho-D-glycerate + NAD+ <=> 3-Phosphonooxypyruvate + NADH + H+ (R01513, EC 1.1.1.95). Catalysed by D-3-phosphoglycerate dehydrogenase / 2-oxoglutarate reductase: serA (LVD16_15985), LVD16_24930.
O-Acetyl-L-serine => S-Sulfo-L-cysteine. O-Acetyl-L-serine + Thiosulfate <=> S-Sulfo-L-cysteine + Acetate (R03132, EC 2.5.1.144). Catalysed by S-sulfo-L-cysteine synthase (O-acetyl-L-serine-dependent): cysM (LVD16_10705).
L-Methionine S-oxide => L-Methionine. L-Methionine + Thioredoxin disulfide + H2O <=> L-Methionine S-oxide + Thioredoxin (R02025, EC 1.8.4.14). Catalysed by L-methionine (R)-S-oxide reductase: LVD16_05235.
(2R)-3-Sulfolactate <=> 3-Sulfopyruvate. (2R)-3-Sulfolactate + NAD+ <=> 3-Sulfopyruvate + NADH + H+ (R07136, EC 1.1.1.37). Catalysed by malate dehydrogenase: mdh (LVD16_26700).

Compounds on the reference map, across all species
S-Adenosyl-L-methionine; S-Adenosyl-L-homocysteine; Pyruvate; L-Alanine; L-Aspartate; Glutathione; Sulfate; L-Serine; L-Methionine; Sulfite; L-Cysteine; 2-Oxobutanoate; L-Homocysteine; 5'-Methylthioadenosine; 3-Phospho-D-glycerate; L-Homoserine; Hydrogen sulfide; Methanethiol; L-Aspartate 4-semialdehyde; L-Cystine; L-Cysteate; 3-Sulfino-L-alanine; D-Cysteine; Mercaptopyruvate; O-Acetyl-L-serine; O-Phospho-L-serine; O-Acetyl-L-homoserine; O-Succinyl-L-homoserine; S-Adenosylmethioninamine; 4-Methylthio-2-oxobutanoic acid; 1-Aminocyclopropane-1-carboxylate; L-Homocystine; Thiocysteine; Dehydroalanine; L-Cystathionine; (S)-2-Aminobutanoate; L-Methionine S-oxide; 4-Phospho-L-aspartate; 5-Methylthio-D-ribose; N-Formylmethionine; 3-Phosphonooxypyruvate; S-Inosyl-L-homocysteine; S-Ribosyl-L-homocysteine; S-Methyl-5-thio-D-ribose 1-phosphate; S-Methyl-5-thio-D-ribulose 1-phosphate; Nicotianamine; Aminoacyl-L-methionine; S-Glutathionyl-L-cysteine; 3-Sulfinylpyruvate; 3-Sulfopyruvate; 3-Mercaptolactate; S-Sulfo-L-cysteine; Ethylene; 3-(Methylthio)propanoate; Sulfur dioxide; 1-Deoxy-D-xylulose 5-phosphate; HSO3-; (S)-3-Sulfolactate; (2R)-3-Sulfolactate; 1,2-Dihydroxy-5-(methylthio)pent-1-en-3-one; 2,3-Diketo-5-methylthiopentyl-1-phosphate; 2-Hydroxy-3-keto-5-methylthiopentenyl-1-phosphate; N-Acyl-L-homoserine lactone; 5'-S-Methyl-5'-thioinosine; gamma-L-Glutamyl-L-2-aminobutyrate; Ophthalmate; S-Methyl-1-thio-D-xylulose 5-phosphate

This pathway is Cysteine and methionine metabolism - Fulvivirga ligni.
KEGG pathway flw00270
Class: Metabolism > Amino acid metabolism

Cysteine and methionine are sulfur-containing amino acids. Cysteine is synthesized from serine through different pathways in different organism groups. In bacteria and plants, cysteine is converted from serine (via acetylserine) by transfer of hydrogen sulfide. In animals, methionine-derived homocysteine is used as sulfur source and its condensation product with serine (cystathionine) is converted to cysteine. Cysteine is metabolized to pyruvate in multiple routes. Methionine is an essential amino acid, which animals cannot synthesize. In bacteria and plants, methionine is synthesized from aspartate. S-Adenosylmethionine (SAM), synthesized from methionine and ATP, is a methyl group donor in many important transfer reactions including DNA methylation for regulation of gene expression. SAM may also be used to regenerate methionine in the methionine salvage pathway.

Related pathways
Glycolysis / Gluconeogenesis; Alanine, aspartate and glutamate metabolism; Glycine, serine and threonine metabolism; Valine, leucine and isoleucine biosynthesis; Taurine and hypotaurine metabolism; Glutathione metabolism; Pyruvate metabolism; Propanoate metabolism; Pantothenate and CoA biosynthesis; Terpenoid backbone biosynthesis; Sulfur metabolism
